A KEGG organism pathway
Organism: Macrococcus animalis (Prokaryotes > Bacteria > Bacilli > Macrococcus)
Derived from the reference map by orthology, which does not show that the pathway is active here.
Only part of this genome's gene assignments is listed here.

[Reactions]
UDP-N-acetyl-alpha-D-glucosamine => UDP-N-acetyl-3-(1-carboxyvinyl)-D-glucosamine. Phosphoenolpyruvate + UDP-N-acetyl-alpha-D-glucosamine <=> UDP-N-acetyl-3-(1-carboxyvinyl)-D-glucosamine + Orthophosphate (R00660, EC 2.5.1.7). Catalysed by UDP-N-acetylglucosamine 1-carboxyvinyltransferase: murA (ACMGE9_08105).
UDP-N-acetyl-3-(1-carboxyvinyl)-D-glucosamine => UDP-N-acetylmuramate. UDP-N-acetylmuramate + NAD+ <=> UDP-N-acetyl-3-(1-carboxyvinyl)-D-glucosamine + NADH + H+ (R03191, EC 1.3.1.98). Catalysed by UDP-N-acetylmuramate dehydrogenase: murB (ACMGE9_02900).
UDP-N-acetylmuramoyl-L-alanine => UDP-N-acetylmuramoyl-L-alanyl-D-glutamate. ATP + UDP-N-acetylmuramoyl-L-alanine + D-Glutamate <=> ADP + Orthophosphate + UDP-N-acetylmuramoyl-L-alanyl-D-glutamate (R02783, EC 6.3.2.9). Catalysed by UDP-N-acetylmuramoylalanine--D-glutamate ligase: murD (ACMGE9_01350).
UDP-N-acetylmuramoyl-L-alanyl-gamma-D-glutamyl-L-lysine + D-Alanyl-D-alanine => UDPMurNAc(oyl-L-Ala-D-gamma-Glu-L-Lys-D-Ala-D-Ala). ATP + UDP-N-acetylmuramoyl-L-alanyl-gamma-D-glutamyl-L-lysine + D-Alanyl-D-alanine <=> ADP + Orthophosphate + UDPMurNAc(oyl-L-Ala-D-gamma-Glu-L-Lys-D-Ala-D-Ala) (R04573, EC 6.3.2.10). Catalysed by UDP-N-acetylmuramoyl-tripeptide--D-alanyl-D-alanine ligase: ACMGE9_08190.
UDPMurNAc(oyl-L-Ala-D-gamma-Glu-L-Lys-D-Ala-D-Ala) + di-trans,poly-cis-Undecaprenyl phosphate => MurAc(oyl-L-Ala-D-gamma-Glu-L-Lys-D-Ala-D-Ala)-diphospho-undecaprenol. UDPMurNAc(oyl-L-Ala-D-gamma-Glu-L-Lys-D-Ala-D-Ala) + di-trans,poly-cis-Undecaprenyl phosphate <=> UMP + MurAc(oyl-L-Ala-D-gamma-Glu-L-Lys-D-Ala-D-Ala)-diphospho-undecaprenol (R05629, EC 2.7.8.13). Catalysed by phospho-N-acetylmuramoyl-pentapeptide-transferase: mraY (ACMGE9_01355).
Undecaprenyl-diphospho-N-acetylmuramoyl-(N-acetylglucosamine)-L-alanyl-D-isoglutaminyl-L-lysyl-D-alanyl-D-alanine => Undecaprenyl-diphospho-N-acetylmuramoyl-(N-acetylglucosamine)-L-alanyl-D-isoglutaminyl-L-lysyl-(glycyl)-D-alanyl-D-alanine. Glycyl-tRNA(Gly) + Undecaprenyl-diphospho-N-acetylmuramoyl-(N-acetylglucosamine)-L-alanyl-D-isoglutaminyl-L-lysyl-D-alanyl-D-alanine <=> tRNA(Gly) + Undecaprenyl-diphospho-N-acetylmuramoyl-(N-acetylglucosamine)-L-alanyl-D-isoglutaminyl-L-lysyl-(glycyl)-D-alanyl-D-alanine (R08776, EC 2.3.2.16). Catalysed by peptidoglycan pentaglycine glycine transferase (the first glycine): ACMGE9_05420.
UDP-N-acetylmuramoyl-L-alanyl-gamma-D-glutamyl-meso-2,6-diaminopimelate + D-Alanyl-D-alanine => UDP-N-acetylmuramoyl-L-alanyl-D-glutamyl-6-carboxy-L-lysyl-D-alanyl-D-alanine. ATP + UDP-N-acetylmuramoyl-L-alanyl-gamma-D-glutamyl-meso-2,6-diaminopimelate + D-Alanyl-D-alanine <=> ADP + Orthophosphate + UDP-N-acetylmuramoyl-L-alanyl-D-glutamyl-6-carboxy-L-lysyl-D-alanyl-D-alanine (R04617, EC 6.3.2.10). Catalysed by UDP-N-acetylmuramoyl-tripeptide--D-alanyl-D-alanine ligase: ACMGE9_08190.
UDP-N-acetylmuramoyl-L-alanyl-D-glutamyl-6-carboxy-L-lysyl-D-alanyl-D-alanine + di-trans,poly-cis-Undecaprenyl phosphate => Undecaprenyl-diphospho-N-acetylmuramoyl-L-alanyl-D-glutamyl-meso-2,6-diaminopimeloyl-D-alanyl-D-alanine. UDP-N-acetylmuramoyl-L-alanyl-D-glutamyl-6-carboxy-L-lysyl-D-alanyl-D-alanine + di-trans,poly-cis-Undecaprenyl phosphate <=> UMP + Undecaprenyl-diphospho-N-acetylmuramoyl-L-alanyl-D-glutamyl-meso-2,6-diaminopimeloyl-D-alanyl-D-alanine (R05630, EC 2.7.8.13). Catalysed by phospho-N-acetylmuramoyl-pentapeptide-transferase: mraY.
UDP-N-acetyl-3-(1-carboxyvinyl)-D-glucosamine => UDP-N-acetylmuramate. UDP-N-acetylmuramate + NADP+ <=> UDP-N-acetyl-3-(1-carboxyvinyl)-D-glucosamine + NADPH + H+ (R03192, EC 1.3.1.98). Catalysed by UDP-N-acetylmuramate dehydrogenase: murB.
di-trans,poly-cis-Undecaprenol => di-trans,poly-cis-Undecaprenyl phosphate. ATP + di-trans,poly-cis-Undecaprenol <=> ADP + di-trans,poly-cis-Undecaprenyl phosphate (R05626, EC 2.7.1.66). Catalysed by undecaprenol kinase: ACMGE9_11470.

[Other genes on the map]
ACMGE9_01495: FtsW/RodA/SpoVE family cell cycle protein [K03588; EC 2.4.99.28]
ACMGE9_08820: D-alanyl-D-alanine carboxypeptidase family protein [K07260; EC 3.4.17.14]

This pathway is Peptidoglycan biosynthesis - Macrococcus animalis.
KEGG pathway manm00550
Class: Metabolism > Glycan biosynthesis and metabolism
